A KEGG organism pathway
Organism: Anopheles arabiensis (Eukaryotes > Animals > Insects > Diptera)
The steps and any description are KEGG's general ones. This genome's genes are matched to them by orthology.

## Interactions and regulation (reference wiring, genes placed by orthology)
Nfs1 activates 120908734 [TST].
120908734 [TST] activates Uba4.
Ctu1 activates Ctu2.
Nfs1 activates Uba4.
Urm1 activates Uba4.
Mocs2B binds Uba4 and Mocs2A.

## Genes
Nfs1 (120905215): cysteine desulfurase, mitochondrial [K04487; EC 2.8.1.7]
120908734: rhodanese domain-containing protein CG4456 isoform X1 [K01011; EC 2.8.1.1, 2.8.1.2]
Urm1 (120893623): ubiquitin-related modifier 1 homolog [K12161]
Uba4 (120896729): adenylyltransferase and sulfurtransferase MOCS3 isoform X1 [K11996; EC 2.7.7.80, 2.8.1.11]
Ctu1 (120893470): cytoplasmic tRNA 2-thiolation protein 1 [K14168; EC 2.7.7.-]
Ctu2 (120898569): cytoplasmic tRNA 2-thiolation protein 2 [K14169]
Mocs2A (120896440): molybdopterin synthase sulfur carrier subunit [K21232]
Mocs2B (120896439): molybdopterin synthase catalytic subunit [K03635; EC 2.8.1.12]

This pathway is Sulfur relay system - Anopheles arabiensis.
KEGG pathway aara04122
Class: Genetic Information Processing > Folding, sorting and degradation
